# GnRH secretion - Rousettus aegyptiacus (Egyptian rousette)
KEGG pathway ray04929
Organism: Rousettus aegyptiacus (Egyptian rousette) (Eukaryotes > Animals > Mammals > Chiroptera)
Genes are placed on KEGG's reference pathway by orthology. The organism may not use every step.
Class: Organismal Systems > Endocrine system

Hypothalamic gonadotropin-releasing hormone (GnRH) neurons are key regulators of reproduction. They release GnRH into the portal circulation. In turn, GnRH stimulates the pituitary gland to secrete follicle-stimulating hormone and luteinizing hormone (LH) to regulate gonadal functions. Gonadal steroids provide feedback to regulate GnRH release. GnRH neurons express the kisspeptin receptor, GPR 54, and kisspeptins potently stimulate the release of GnRH by depolarising and inducing sustained action potential firing in GnRH neurons. It is also demonstrated that Kisspeptin-GPR54 system positively regulates the GnRH expression  with a time course consistent with activation of Akt and MAP kinase signaling pathways.

## Interactions and regulation (reference wiring, genes placed by orthology)
- CACNA1G/CACNA1H/CACNA1I is linked to TRPC1/TRPC4/TRPC5 (relation type not given).
- GABBR1/GABBR2 is linked to KCNJ11 group (KCNJ11, KCNJ3, KCNJ6, KCNJ9, KCNJ5) (relation type not given).
- Estradiol-17beta is linked to KISS1 (relation type not given).
- KISS1 is linked to KISS1R (relation type not given).
- KISS1R is linked to GNAQ/GNA11, PIK3R1 group (PIK3R1, PIK3R2, PIK3CB, PIK3CA, PIK3CD, 107517899 [PIK3R1_2_3]) and ARRB2/ARRB1 (relation type not given).
- GNAQ/GNA11 is linked to PLCB3 group (PLCB3, PLCB1, PLCB2, PLCB4) (relation type not given).
- PLCB3 group is linked to Diacylglycerol and D-myo-Inositol 1,4,5-trisphosphate (relation type not given).
- Diacylglycerol is linked to PRKCA/PRKCB/PRKCG, TRPC1/TRPC4/TRPC5 and KCNJ11 group (relation type not given).
- PRKCA/PRKCB/PRKCG is linked to HRAS/KRAS/NRAS and KCNN1 group (KCNN1, KCNN2, KCNN3, KCNN4) (relation type not given).
- HRAS/KRAS/NRAS is linked to RAF1 (relation type not given).
- RAF1 is linked to MAP2K1/MAP2K2 (relation type not given).
- MAP2K1/MAP2K2 is linked to MAPK1/MAPK3 (relation type not given).
- MAPK1/MAPK3 is linked to GNRH1 (relation type not given).
- D-myo-Inositol 1,4,5-trisphosphate is linked to ITPR1/ITPR2/ITPR3 (relation type not given).
- ITPR1/ITPR2/ITPR3 is linked to Calcium cation (relation type not given).
- Calcium cation is linked to PRKCA/PRKCB/PRKCG (relation type not given).
- ARRB2/ARRB1 is linked to MAPK1/MAPK3 (relation type not given).
- PIK3R1 group is linked to AKT1/AKT3/AKT2 (relation type not given).
- AKT1/AKT3/AKT2 is linked to GNRH1 (relation type not given).
- Testosterone is linked to KISS1 (relation type not given).
- Estradiol-17beta is linked to ESR2 and GPER1 (relation type not given).
- ESR2 is linked to CACNA1G, CACNA1H and CACNA1I (relation type not given).

## Genes
- PIK3CB (107513958): phosphatidylinositol 4,5-bisphosphate 3-kinase catalytic subunit beta isoform isoform X1 [K00922; EC 2.7.1.153]
- PIK3CA (107517828): phosphatidylinositol 4,5-bisphosphate 3-kinase catalytic subunit alpha isoform [K00922; EC 2.7.1.153]
- PIK3CD (107520152): phosphatidylinositol 4,5-bisphosphate 3-kinase catalytic subunit delta isoform isoform X1 [K00922; EC 2.7.1.153]
- PIK3R1 (107498704): phosphatidylinositol 3-kinase regulatory subunit alpha isoform X1 [K02649]
- 107517899: phosphoinositide-3-kinase regulatory subunit alpha/beta/delta [K02649]
- PIK3R2 (107521668): phosphatidylinositol 3-kinase regulatory subunit beta isoform X1 [K02649]
- PRKCA (107510307): protein kinase C alpha type isoform X1 [K02677; EC 2.7.11.13]
- HRAS (107507127): GTPase HRas isoform X1 [K02833]
- GPER1 (107497376): G-protein coupled estrogen receptor 1 [K04246]
- RAF1 (107519729): RAF proto-oncogene serine/threonine-protein kinase isoform X1 [K04366; EC 2.7.11.1]
- MAP2K1 (107508942): dual specificity mitogen-activated protein kinase kinase 1 isoform X1 [K04368; EC 2.7.12.2]
- MAP2K2 (107510634): dual specificity mitogen-activated protein kinase kinase 2 isoform X1 [K04369; EC 2.7.12.2]
- MAPK1 (107497830): mitogen-activated protein kinase 1 [K04371; EC 2.7.11.24]
- MAPK3 (107515836): mitogen-activated protein kinase 3 isoform X1 [K04371; EC 2.7.11.24]
- ARRB2 (107509496): beta-arrestin-2 isoform X1 [K04439]
- ARRB1 (107519169): beta-arrestin-1 isoform X1 [K04439]
- AKT1 (107498395): RAC-alpha serine/threonine-protein kinase [K04456; EC 2.7.11.1]
- AKT3 (107513978): RAC-gamma serine/threonine-protein kinase isoform X1 [K04456; EC 2.7.11.1]
- AKT2 (107521783): RAC-beta serine/threonine-protein kinase isoform X1 [K04456; EC 2.7.11.1]
- GABBR1 (107498080): gamma-aminobutyric acid type B receptor subunit 1 isoform X1 [K04615]
- GABBR2 (107511694): LOW QUALITY PROTEIN: gamma-aminobutyric acid type B receptor subunit 2 [K04615]
- GNAQ (107517194): guanine nucleotide-binding protein G(q) subunit alpha [K04634]
- GNA11 (107520124): guanine nucleotide-binding protein subunit alpha-11 [K04635]
- CACNA1C (107500540): voltage-dependent L-type calcium channel subunit alpha-1C isoform X1 [K04850]
- CACNA1D (107516535): voltage-dependent L-type calcium channel subunit alpha-1D isoform X12 [K04851]
- CACNA1F (107514999): voltage-dependent L-type calcium channel subunit alpha-1F isoform X1 [K04853]
- CACNA1G (107517573): voltage-dependent T-type calcium channel subunit alpha-1G isoform X1 [K04854]
- CACNA1H (107506097): voltage-dependent T-type calcium channel subunit alpha-1H isoform X1 [K04855]
- CACNA1I (107500818): voltage-dependent T-type calcium channel subunit alpha-1I isoform X2 [K04856]
- CACNA1S (107513628): voltage-dependent L-type calcium channel subunit alpha-1S [K04857]
- KCNN1 (107521731): small conductance calcium-activated potassium channel protein 1 isoform X1 [K04942]
- KCNN2 (107512127): small conductance calcium-activated potassium channel protein 2 isoform X1 [K04943]
- KCNN3 (107504719): small conductance calcium-activated potassium channel protein 3 isoform X1 [K04944]
- KCNN4 (107512308): intermediate conductance calcium-activated potassium channel protein 4 isoform X1 [K04945]
- HCN1 (107498329): potassium/sodium hyperpolarization-activated cyclic nucleotide-gated channel 1-like [K04954]
- HCN1 (107518976): potassium/sodium hyperpolarization-activated cyclic nucleotide-gated channel 1 [K04954]
- HCN2 (107500898): LOW QUALITY PROTEIN: potassium/sodium hyperpolarization-activated cyclic nucleotide-gated channel 2 [K04955]
- HCN3 (107521460): potassium/sodium hyperpolarization-activated cyclic nucleotide-gated channel 3 [K04956]
- ITPR1 (107504134): inositol 1,4,5-trisphosphate receptor type 1 isoform X1 [K04958]
- ITPR2 (107497427): inositol 1,4,5-trisphosphate receptor type 2 isoform X1 [K04959]
- ITPR3 (107511965): inositol 1,4,5-trisphosphate receptor type 3 isoform X1 [K04960]
- TRPC1 (107500840): short transient receptor potential channel 1 isoform X1 [K04964]
- TRPC4 (107499368): short transient receptor potential channel 4 isoform X1 [K04967]
- TRPC5 (107497737): short transient receptor potential channel 5 [K04968]
- KCNJ3 (107521176): G protein-activated inward rectifier potassium channel 1 isoform X1 [K04997]
- KCNJ5 (107507814): G protein-activated inward rectifier potassium channel 4 isoform X1 [K04999]
- KCNJ6 (107499288): G protein-activated inward rectifier potassium channel 2 isoform X1 [K05000]
- KCNJ9 (107507932): G protein-activated inward rectifier potassium channel 3 [K05002]
- KCNJ11 (107508032): ATP-sensitive inward rectifier potassium channel 11 [K05004]
- GNRH1 (107512528): progonadoliberin-1 [K05252]
- PLCB3 (107497081): 1-phosphatidylinositol 4,5-bisphosphate phosphodiesterase beta-3 [K05858; EC 3.1.4.11]
- PLCB1 (107506114): 1-phosphatidylinositol 4,5-bisphosphate phosphodiesterase beta-1 isoform X1 [K05858; EC 3.1.4.11]
- PLCB2 (107514464): 1-phosphatidylinositol 4,5-bisphosphate phosphodiesterase beta-2 isoform X1 [K05858; EC 3.1.4.11]
- PLCB4 (107519930): 1-phosphatidylinositol 4,5-bisphosphate phosphodiesterase beta-4 isoform X1 [K05858; EC 3.1.4.11]
- SPP1 (107518956): secreted phosphoprotein 1 [K06250]
- KRAS (107497434): GTPase KRas isoform X1 [K07827]
- NRAS (107499847): LOW QUALITY PROTEIN: GTPase NRas [K07828]
- KISS1R (107500953): KISS1 receptor [K08374]
- 107498874: lutropin subunit beta [K08521]
- CGA (107501740): glycoprotein hormones alpha chain [K08522]
- ESR2 (107509325): estrogen receptor beta isoform X1 [K08551]
- PRKCB (107516091): protein kinase C beta type isoform X1 [K19662; EC 2.7.11.13]
- PRKCG (107503061): protein kinase C gamma type isoform X2 [K19663; EC 2.7.11.13]
- KISS1 (107508265): metastasis-suppressor KiSS-1 [K23140]
